One subsystem of EMBL GEMs Mycobacterium flavescens M6, a genome-scale metabolic model of Mycobacterium flavescens M6: 3 reactions and 3 genes.
The model file names no subsystems; reactions are grouped by the subsystem or pathway that their identifiers have in BiGG, VMH, KEGG or MetaCyc, so a group may be only a fragment of its pathway.

1. HSDx, EC 1.1.1.3
   L-Homoserine + NAD+ <=> L-Aspartate 4-semialdehyde + H+ + NADH  (cytosol)
   Genes: WP_069414768.1

2. L-allo-Threonine Aldolase, EC 4.1.2.5
   L-Allo-threonine => Acetaldehyde + Glycine  (cytosol)
   Genes: WP_069414312.1 or WP_069416058.1

3. Threonine aldolase, EC 4.1.2.5
   L-Threonine => Acetaldehyde + Glycine  (cytosol)
   Genes: WP_069414312.1 or WP_069416058.1

Subsystem: Glycine, serine, alanine, and threonine metabolism